Organism: Oryza sativa Kitaake
Source: MapMan bin assignment (PLAZA 5.0)

Genes assigned to this bin (3):
- OsKitaake01g208900
- OsKitaake02g298600
- OsKitaake04g248000

MapMan bin: Chromatin organisation > post-translational histone modification > histone lysine methylation > class-I histone methyltransferase activities > PRC2 histone methylation complex > associated protein factors > histone H3 methylation reader (PWO)
Identifier: 12.3.3.2.1.2.6
Parent bin: Chromatin organisation > post-translational histone modification > histone lysine methylation > class-I histone methyltransferase activities > PRC2 histone methylation complex > associated protein factors
